L-tryptophan degradation via kynurenine pathway in Oceanobacillus oncorhynchi

Class: Amino-acid degradation. Proteins placed by automatic annotation (unreviewed entries).

Sub-pathway: L-kynurenine from L-tryptophan
Step 1 of 2: tryptophan 2,3-dioxygenase (EC 1.13.11.11). Genes: kynA (BN997_02697, A0A0A1MVF8)
  L-tryptophan + O2 = N-formyl-L-kynurenine [RHEA:24536]
Step 2 of 2: arylformamidase (EC 3.5.1.9). Genes: kynB_2 (BN997_02696, A0A0A1MBW5)
  N-formyl-L-kynurenine + H2O = L-kynurenine + formate + H(+) [RHEA:13009]
